One subsystem of EMBL GEMs Streptomyces alboflavus MDJK44, a genome-scale metabolic model of Streptomyces alboflavus MDJK44: 11 reactions and 9 genes.
The model file names no subsystems; reactions are grouped by the subsystem or pathway that their identifiers have in BiGG, VMH, KEGG or MetaCyc, so a group may be only a fragment of its pathway.

1. Alpha amylase, EC 3.2.1.1
   Starch -> Dextrin  (extracellular space)
   Genes: WP_087887397.1

2. Aldehyde dehydrogenase  propanal  NAD
   H2O + NAD+ + Propanal -> 2 H+ + NADH + Propionate (n-C3:0)  (cytosol)
   Genes: WP_087885268.1 or WP_087885647.1

3. Aldehyde dehydrogenase  aminoacetaldehyde  NAD
   H2O + NAD+ + Aminoacetaldehyde -> Glycine + H+ + NADH  (cytosol)
   Genes: WP_087885268.1 or WP_087885647.1

4. Aldehyde dehydrogenase  hexanal  NAD, EC 1.2.1.3, 1.2.1.36, 1.2.1.48
   H2O + NAD+ + Hexanal -> 2 H+ + Hexanoate (n-C6:0) + NADH  (cytosol)
   Genes: WP_087885268.1 or WP_087885647.1

5. Arabinose reductase, EC 1.1.1.2, 1.1.1.21
   L-Arabinose + H+ + NADPH <-> NADP+ + L Arabinitol  (cytosol)
   Genes: WP_030362972.1

6. Glucarate dehydratase, EC 4.2.1.40
   D-Glucarate -> H2O + 5 Dehydro 4 deoxy D glucarate  (cytosol)
   Genes: WP_087887371.1

7. 5 dehydro 4 deoxyglucarate aldolase, EC 4.1.2.20
   5 Dehydro 4 deoxy D glucarate -> Pyruvate + 2 Hydroxy 3 oxopropanoate  (cytosol)

8. 2 hydroxy 3 oxopropionate reductase  NAD, EC 1.1.1, 1.1.1.60
   (R)-Glycerate + NAD+ <-> H+ + NADH + 2 Hydroxy 3 oxopropanoate  (cytosol)
   Genes: WP_087885052.1

9. Gluconokinase, EC 2.7.1.12
   ATP + D Gluconate -> 6-Phospho-D-gluconate + ADP + H+  (cytosol)

10. Salicin 6 phosphate glucohydrolase, EC 3.2.1.86
   H2O + Salicin 6-phosphate -> D-Glucose 6-phosphate + 2 Hydroxymethyl phenol  (cytosol)
   Genes: WP_087884045.1 or WP_087884140.1

11. Tartrate decarboxylase, EC 4.1.1.73
   H+ + L-tartrate -> CO2 + (R)-Glycerate  (cytosol)
   Genes: WP_087886997.1

Subsystem: Carbohydrates and related molecules